fatty acid beta-oxidation II (peroxisome) in Paenibacillus thiaminolyticus
Subsystem of 49283.16 (emmamglass/ProbioticsAndWomensHealth), a genome-scale metabolic model of Paenibacillus thiaminolyticus. It holds 3 reactions and 5 genes.
The model file names no subsystems; reactions are grouped by the subsystem or pathway that their identifiers have in BiGG, VMH, KEGG or MetaCyc, so a group may be only a fragment of its pathway.
The model names genes by KEGG entries, such as eat:EAT1b_0815. These are probably homologs, not this organism's own genes.

1. Acyl-Coa Oxidase, EC 1.3.3.6
   Hexanoyl-CoA + O2 → H2O2 + (2E)-Hexenoyl-CoA  (cytosol)
   Genes: eat:EAT1b_0815 or oih:OB1695 or ptb:DER53_09190 or fnu:FN1424 or fre:Franean1_4497

2. Acyl-Coa Oxidase, EC 1.3.3.6
   O2 + Myristoyl-CoA → H2O2 + (2E)-Tetradecenoyl-CoA  (cytosol)
   Genes: ptb:DER53_09190 or fre:Franean1_4497

3. Acyl-Coa Oxidase, EC 1.3.3.6
   O2 + Palmitoyl-CoA → H2O2 + (2E)-Hexadecenoyl-CoA  (cytosol)
   Genes: ptb:DER53_09190 or fre:Franean1_4497

Genes: eat:EAT1b_0815, oih:OB1695, ptb:DER53_09190, fnu:FN1424, fre:Franean1_4497